A KEGG organism pathway
Organism: Paracoccus sediminicola (Prokaryotes > Bacteria > Alphaproteobacteria > Paracoccus)
Genes are placed on KEGG's reference pathway by orthology. The organism may not use every step.
Only part of this genome's gene assignments is listed here.

Interactions and regulation (reference wiring, genes placed by orthology)
  D-Mannose is linked to PAF18_08980 [manXa] (relation type not given).
  PAF18_08980 [manXa] is linked to D-Mannose 6-phosphate (relation type not given).

Genes
  PAF18_08980: PTS fructose transporter subunit IIA [K02793; EC 2.7.1.191]
  ptsP (PAF18_07345): phosphotransferase system, enzyme I, PtsP [K08484; EC 2.7.3.9]

Name of this pathway: Phosphotransferase system (PTS) - Paracoccus sediminicola
KEGG pathway pdim02060
Class: Environmental Information Processing > Membrane transport
